A KEGG organism pathway
Organism: Vidua chalybeata (village indigobird) (Eukaryotes > Animals > Birds > Passeriformes)
Derived from the reference map by orthology, which does not show that the pathway is active here.
Only part of this genome's gene assignments is listed here.

Reactions
OPC8-CoA => trans-2-Enoyl-OPC8-CoA. OPC8-CoA + FAD <=> trans-2-Enoyl-OPC8-CoA + FADH2 (R07888, EC 1.3.3.6). Catalysed by acyl-CoA oxidase: ACOX3 (128786791), ACOX1 (128797783).
3-Oxo-OPC8-CoA => OPC6-CoA. OPC6-CoA + Acetyl-CoA <=> CoA + 3-Oxo-OPC8-CoA (R07891, EC 2.3.1.16). Catalysed by acetyl-CoA acyltransferase 1: ACAA1 (128793929).
OPC6-CoA => trans-2-Enoyl-OPC6-CoA. OPC6-CoA + FAD <=> trans-2-Enoyl-OPC6-CoA + FADH2 (R07892, EC 1.3.3.6). Catalysed by acyl-CoA oxidase: ACOX3, ACOX1.
3-Oxo-OPC6-CoA => OPC4-CoA. OPC4-CoA + Acetyl-CoA <=> CoA + 3-Oxo-OPC6-CoA (R07895, EC 2.3.1.16). Catalysed by acetyl-CoA acyltransferase 1: ACAA1.
OPC4-CoA => trans-2-Enoyl-OPC4-CoA. OPC4-CoA + FAD <=> trans-2-Enoyl-OPC4-CoA + FADH2 (R07896, EC 1.3.3.6). Catalysed by acyl-CoA oxidase: ACOX3, ACOX1.
3-Oxo-OPC4-CoA => (+)-7-Isojasmonic acid CoA. (+)-7-Isojasmonic acid CoA + Acetyl-CoA <=> CoA + 3-Oxo-OPC4-CoA (R07899, EC 2.3.1.16). Catalysed by acetyl-CoA acyltransferase 1: ACAA1.
(9Z,12Z,15Z)-Octadecatrienoic acid => Stearidonic acid. (9Z,12Z,15Z)-Octadecatrienoic acid + Reduced acceptor + Oxygen <=> Stearidonic acid + Acceptor + 2 H2O (R07861, EC 1.14.19.-). Catalysed by acyl-CoA 6-desaturase (Delta-6 desaturase): 128790322.
Phosphatidylcholine => (9Z,12Z,15Z)-Octadecatrienoic acid. Phosphatidylcholine + H2O <=> 1-Acyl-sn-glycero-3-phosphocholine + (9Z,12Z,15Z)-Octadecatrienoic acid (R07859, EC 3.1.1.4). Catalysed by secretory phospholipase A2: 128784093, PLA2G12A (128786801), PLA2G12B (128791475), PLA2G10 (128796316), PLA2G1B (128797252), 128799049, 128799051, 128799052; phospholipase B1, membrane-associated: PLB1 (128785125); cytosolic phospholipase A2: 128789367, 128789467, PLA2G4F (128789482), PLA2G4A (128792109); calcium-independent phospholipase A2: PLA2G6 (128788441).

Name of this pathway: alpha-Linolenic acid metabolism - Vidua chalybeata (village indigobird)
KEGG pathway vcha00592
Class: Metabolism > Lipid metabolism
